A KEGG organism pathway
Organism: Mustela lutreola (European mink) (Eukaryotes > Animals > Mammals > Carnivora)
Projected from a reference pathway through KEGG orthologs, so not all of it need apply to this organism.

## Genes
- NEU1 (131834336): sialidase-1 [K01186; EC 3.2.1.18]
- NEU4 (131827232): sialidase-4 [K12357; EC 3.2.1.18]
- NEU2 (131827322): sialidase-2 [K12357; EC 3.2.1.18]
- NEU3 (131807283): sialidase-3 isoform X1 [K12357; EC 3.2.1.18]
- GLB1 (131824396): beta-galactosidase isoform X1 [K12309; EC 3.2.1.23]
- HEXA (131835809): beta-hexosaminidase subunit alpha [K12373; EC 3.2.1.52]
- HEXB (131832356): beta-hexosaminidase subunit beta [K12373; EC 3.2.1.52]
- HEXD (131816679): hexosaminidase D isoform X1 [K14459; EC 3.2.1.52]
- MAN2C1 (131835760): alpha-mannosidase 2C1 [K01191; EC 3.2.1.24]
- MAN2B1 (131823568): lysosomal alpha-mannosidase isoform X1 [K12311; EC 3.2.1.24]
- 131819385: LOW QUALITY PROTEIN: epididymis-specific alpha-mannosidase-like [K12312; EC 3.2.1.24]
- 131815240: epididymis-specific alpha-mannosidase-like [K12312; EC 3.2.1.24]
- MANBA (131829829): beta-mannosidase isoform X1 [K01192; EC 3.2.1.25]
- ENGASE (131815742): cytosolic endo-beta-N-acetylglucosaminidase isoform X1 [K01227; EC 3.2.1.96]
- FUCA2 (131833725): plasma alpha-L-fucosidase [K01206; EC 3.2.1.51]
- FUCA1 (131809171): tissue alpha-L-fucosidase [K01206; EC 3.2.1.51]
- AGA (131820466): N(4)-(beta-N-acetylglucosaminyl)-L-asparaginase isoform X1 [K01444; EC 3.5.1.26]
- GBA1 (131814945): lysosomal acid glucosylceramidase isoform X1 [K01201; EC 3.2.1.45]
- GBA2 (131812770): non-lysosomal glucosylceramidase isoform X1 [K17108; EC 3.2.1.45]

The pathway described above: Other glycan degradation - Mustela lutreola (European mink)
KEGG pathway mlk00511
Class: Metabolism > Glycan biosynthesis and metabolism

## Related pathways
- N-Glycan biosynthesis; Glycosphingolipid biosynthesis - ganglio series
